Transport, extracellular in Anaerococcus provencensis 9402080
Subsystem of EMBL GEMs Anaerococcus provencensis 9402080, a genome-scale metabolic model of Anaerococcus provencensis 9402080. It holds 37 reactions and 14 genes.
The model file names no subsystems; reactions are grouped by the subsystem or pathway that their identifiers have in BiGG, VMH, KEGG or MetaCyc, so a group may be only a fragment of its pathway.

1. Acetoacetate transport via proton symport (ACACt2)
   Acetoacetate [extracellular space] + H+ [extracellular space] <-> Acetoacetate [cytosol] + H+ [cytosol]

2. Acetaldehyde reversible transport (ACALDt)
   Acetaldehyde [extracellular space] <-> Acetaldehyde [cytosol]
   Genes: none (spontaneous)

3. N-acetyl-D-mannosamine transport via PTS (ACMANApts)
   Phosphoenolpyruvate [cytosol] + N-Acetyl-D-mannosamine [extracellular space] -> N-Acetyl-D-mannosamine 6-phosphate [cytosol] + Pyruvate [cytosol]
   Genes: WP_044565916.1 and WP_044565917.1 and WP_044565918.1 and WP_044566268.1 and WP_044566269.1

4. N-acetylneuraminate proton symport (ACNAMt2)
   N-Acetylneuraminate [extracellular space] + H+ [extracellular space] -> N-Acetylneuraminate [cytosol] + H+ [cytosol]

5. Butyrate transport via proton symport, reversible (BUTt2r)
   Butyrate (n-C4:0) [extracellular space] + H+ [extracellular space] <-> Butyrate (n-C4:0) [cytosol] + H+ [cytosol]

6. Benzoate transport (diffusion) (BZt)
   Benzoate [extracellular space] <-> Benzoate [cytosol]
   Genes: none (spontaneous)

7. Lysine/Cadaverine antiporter (CADVt)
   1,5-Diaminopentane [cytosol] + H+ [extracellular space] + L-Lysine [extracellular space] -> H+ [cytosol] + L-Lysine [cytosol] + 1,5-Diaminopentane [extracellular space]

8. Choline transport via proton symport (CHLt2)
   Choline [extracellular space] + H+ [extracellular space] <-> Choline [cytosol] + H+ [cytosol]

9. CO2 transporter via diffusion (CO2t)
   CO2 [extracellular space] <-> CO2 [cytosol]
   Genes: none (spontaneous)

10. M-diaminopimelic acid ABC transport (DAPabc)
   ATP [cytosol] + H2O [cytosol] + Meso-2,6-Diaminoheptanedioate [extracellular space] -> Meso-2,6-Diaminoheptanedioate [cytosol] + ADP [cytosol] + H+ [cytosol] + Phosphate [cytosol]

11. Deoxyribose transport via ABC system (DRIBabc)
   ATP [cytosol] + H2O [cytosol] + Deoxyribose [extracellular space] -> ADP [cytosol] + H+ [cytosol] + Phosphate [cytosol] + Deoxyribose [cytosol]

12. Ethanolamine transport via diffusion  extracellular (ETHAt)
   Ethanolamine [extracellular space] <-> Ethanolamine [cytosol]

13. Fructose transport via PEP:Pyr PTS (f6p generating) (FRUpts2)
   Phosphoenolpyruvate [cytosol] + D-Fructose [extracellular space] -> D-Fructose 6-phosphate [cytosol] + Pyruvate [cytosol]
   Genes: WP_044565916.1 and WP_044565917.1 and WP_044565918.1 and WP_044566268.1 and WP_044566269.1

14. Glycolate transport via proton symport, reversible (GLYCLTt2r)
   Glycolate [extracellular space] + H+ [extracellular space] <-> Glycolate [cytosol] + H+ [cytosol]

15. Glycerol transport via channel (GLYCt)
   Glycerol [cytosol] <-> Glycerol [extracellular space]
   Genes: WP_044567324.1

16. Guanine reversible transport via proton symport (GUAt2r)
   Guanine [extracellular space] + H+ [extracellular space] -> Guanine [cytosol] + H+ [cytosol]
   Genes: WP_044567430.1

17. H2O transport via diffusion (H2Ot)
   H2O [extracellular space] <-> H2O [cytosol]
   Genes: none (spontaneous)

18. H2St
   Hydrogen sulfide [extracellular space] <-> Hydrogen sulfide [cytosol]
   Genes: none (spontaneous)

19. Hypoxanthine reversible transport via proton symport (HXANt2r)
   H+ [extracellular space] + Hypoxanthine [extracellular space] -> H+ [cytosol] + Hypoxanthine [cytosol]
   Genes: WP_044567430.1

20. L-idonate transport via proton symport, reversible (IDONt2r), EC 3.6.3
   H+ [extracellular space] + L-Idonate [extracellular space] <-> H+ [cytosol] + L-Idonate [cytosol]
   Genes: WP_044565055.1

21. Potassium reversible transport  via proton symport (Kt2r)
   H+ [extracellular space] + Potassium [extracellular space] -> H+ [cytosol] + Potassium [cytosol]
   Genes: WP_044565694.1 or WP_044565820.1

22. Lactose transport via proton symport (LCTSt)
   H+ [extracellular space] + Lactose [extracellular space] <-> H+ [cytosol] + Lactose [cytosol]

23. L lysine reversible transport via proton symport (LYSt2r)
   H+ [extracellular space] + L-Lysine [extracellular space] -> H+ [cytosol] + L-Lysine [cytosol]

24. Melibiose transport in via symport (MELIBt2)
   H+ [extracellular space] + Melibiose [extracellular space] -> H+ [cytosol] + Melibiose [cytosol]
   Genes: WP_044565788.1

25. Nicotinic acid transport (NACt)
   Nicotinate [extracellular space] -> Nicotinate [cytosol]

26. Sodium proton antiporter  HNA is 11 (NAt3_1)
   Sodium [cytosol] + H+ [extracellular space] -> H+ [cytosol] + Sodium [extracellular space]
   Genes: WP_044565214.1

27. Ammonia reversible transport (NH4t)
   Ammonium [extracellular space] <-> Ammonium [cytosol]
   Genes: none (spontaneous)

28. NMN permease (NMNP)
   NMN [extracellular space] -> NMN [cytosol]

29. NO transport (diffusion) (NOt)
   Nitric oxide [extracellular space] <-> Nitric oxide [cytosol]

30. O2 transport  diffusion (O2t)
   O2 [extracellular space] <-> O2 [cytosol]
   Genes: none (spontaneous)

31. L proline reversible transport via proton symport (PROt2r)
   H+ [extracellular space] + L-Proline [extracellular space] <-> H+ [cytosol] + L-Proline [cytosol]
   Genes: WP_044567113.1

32. Na+/Proline-L symporter (PROt4)
   Sodium [extracellular space] + L-Proline [extracellular space] -> Sodium [cytosol] + L-Proline [cytosol]
   Genes: WP_044567113.1

33. Putrescine/ornithine antiporter (PTRCORNt7)
   Ornithine [cytosol] + Putrescine [extracellular space] <-> Putrescine [cytosol] + Ornithine [extracellular space]

34. SO4t4 2 (SO4t4_2)
   2 Sodium [extracellular space] + Sulfate [extracellular space] -> 2 Sodium [cytosol] + Sulfate [cytosol]
   Genes: WP_044565879.1

35. Spermidine transport out via proton antiport (SPMDt3)
   Spermidine [cytosol] + H+ [extracellular space] -> H+ [cytosol] + Spermidine [extracellular space]

36. Succinate transport via proton symport (SUCCt2r)
   H+ [extracellular space] + Succinate [extracellular space] <-> H+ [cytosol] + Succinate [cytosol]

37. Thiamine transport in via proton symport (THMt2)
   H+ [extracellular space] + Thiamin [extracellular space] -> H+ [cytosol] + Thiamin [cytosol]

Genes: WP_044565916.1, WP_044565917.1, WP_044565918.1, WP_044566268.1, WP_044566269.1, WP_044567324.1, WP_044567430.1, WP_044565055.1, WP_044565694.1, WP_044565820.1, WP_044565788.1, WP_044565214.1, WP_044567113.1, WP_044565879.1